DIMBOA-glucoside biosynthesis

Organism: Rosa multiflora
Source: RmultifloraCyc enzyme list, placed on PMN pathways by enzyme name (computationally predicted pathway/genome database)

Identifier: PWY-6950
Synonyms: DIMBOA biosynthesis
Pathway class: Phytoalexin Biosynthesis
Linked pathways: DIMBOA-β-D-glucoside -> S-adenosyl-L-methionine + DIMBOA-β-D-glucoside => H+ + HMDBOA-Glc + S-adenosyl-L-homocysteine; DIBOA-glucoside biosynthesis
Expected taxonomic range: Magnoliopsida
Expected taxonomic range: Magnoliopsida
References: PMID 18192444, 12359519, 19577780, 10804466, 12239364

Summary (from the reference record of this pathway):
General Background Benzoxazinoids were identified in the early 1960s as secondary metabolites of the grasses (including the major agricultural crops maize (Zea mays), wheat (Triticum aestivum), and rye (Secale cereale)) that function as natural pesticides and exhibit allelopathic properties [PMID 10804466]. Benzoxazinoids are synthesized in two subfamilies of the Poaceae and sporadically in single species of the dicots [PMID 19577780]. They play an important role in defense against pests such as insects, pathogenic fungi and bacteria. The most common benzoxazinoids are DIBOA and DIMBOA. Since the aglycone benzoxazinoids are autotoxic, they are stored in glucosylated forms that have reduced chemical reactivity [PMID 10804466]. The glucosides are stored in the vacuoles [PMID 12239364]. This allows the plants to store the toxic compounds in anticipation of pathogen attacks, prompting the suggestion to name these compounds "phytoanticipins". For the sythesis of DIBOA-β-D-glucoside, please see DIBOA-glucoside biosynthesis. About This Pathway While DIBOA is the main benzoxazinoid in some plants, including barley, in most other benzoxazinoid-producing plants, such as maize, DIBOA-β-D-glucoside is further converted to DIMBOA-β-D-glucoside [PMID 19577780] by a two-step hydroxylation/methylation at position C7, catalyzed by Bx6 and Bx7, respectively [PMID 18192444]. In addition, DIMBOA-β-D-glucoside has been reported to be further methylated in maize into HMDBOA-glucoside [PMID 12359519]. HMDBOA-glucoside is relatively lipophilic amongst benzoxazinoid glucosides, a property that may affect its absorption by pathogens at the site of interaction [PMID 12359519]. A number of defense reaction elicitors (chitin and chitosan fragments, heavy metal ions such as copper and jasmonic acid) have been shown to lead to the production of HDMBOA-glucoside in wheat, maize and Job's Tears plants [PMID 11314951, 12359519].

Steps:
1. DIBOA-β-D-glucoside + dioxygen + 2-oxoglutarate => TRIBOA-β-D-glucoside + succinate + CO2 (EC 1.14.11.59; RXN-6685)
   enzyme: DIMBOA-glucoside dioxygenase, encoded by RMU_SC0000366.1_G000015
2. S-adenosyl-L-methionine + TRIBOA-β-D-glucoside => DIMBOA-β-D-glucoside + S-adenosyl-L-homocysteine + H+ (EC 2.1.1.241; RXN-6687)
   no enzyme is linked to this step in the database

Genes (1): RMU_SC0000366.1_G000015
